Thiamine metabolism - Actinomyces massiliensis
KEGG pathway amas00730
Organism: Actinomyces massiliensis (Prokaryotes > Bacteria > Actinomycetota > Actinomyces)
The steps and any description are KEGG's general ones. This genome's genes are matched to them by orthology.
Class: Metabolism > Metabolism of cofactors and vitamins

Thiamine salvage pathway, HMP/HET => TMP (module M00899, complete in this genome)
1) 5-(2-Hydroxyethyl)-4-methylthiazole => 4-Methyl-5-(2-phosphooxyethyl)thiazole. ATP + 5-(2-Hydroxyethyl)-4-methylthiazole <=> ADP + 4-Methyl-5-(2-phosphooxyethyl)thiazole (R04448, EC 2.7.1.50). Catalysed by hydroxyethylthiazole kinase: thiM (QU670_11745).
2) New starting compound: 4-Amino-5-hydroxymethyl-2-methylpyrimidine => 4-Amino-2-methyl-5-(phosphooxymethyl)pyrimidine. ATP + 4-Amino-5-hydroxymethyl-2-methylpyrimidine <=> ADP + 4-Amino-2-methyl-5-(phosphooxymethyl)pyrimidine (R03471, EC 2.7.1.49). Catalysed by hydroxymethylpyrimidine kinase / phosphomethylpyrimidine kinase / thiamine-phosphate diphosphorylase: QU670_11735.
3) 4-Amino-2-methyl-5-(phosphooxymethyl)pyrimidine => 4-Amino-5-hydroxymethyl-2-methylpyrimidine diphosphate. ATP + 4-Amino-2-methyl-5-(phosphooxymethyl)pyrimidine <=> ADP + 4-Amino-5-hydroxymethyl-2-methylpyrimidine diphosphate (R04509, EC 2.7.4.7). Catalysed by hydroxymethylpyrimidine kinase / phosphomethylpyrimidine kinase / thiamine-phosphate diphosphorylase: QU670_11735.
4) 4-Amino-5-hydroxymethyl-2-methylpyrimidine diphosphate + 4-Methyl-5-(2-phosphooxyethyl)thiazole => Thiamin monophosphate. 4-Amino-5-hydroxymethyl-2-methylpyrimidine diphosphate + 4-Methyl-5-(2-phosphooxyethyl)thiazole <=> Diphosphate + Thiamin monophosphate (R03223, EC 2.5.1.3). Catalysed by thiamine-phosphate pyrophosphorylase: QU670_11750; hydroxymethylpyrimidine kinase / phosphomethylpyrimidine kinase / thiamine-phosphate diphosphorylase: QU670_11735.

Further reactions
* 4-Amino-5-hydroxymethyl-2-methylpyrimidine diphosphate + 2-(2-Carboxy-4-methylthiazol-5-yl)ethyl phosphate => Thiamin monophosphate. 4-Amino-5-hydroxymethyl-2-methylpyrimidine diphosphate + 2-(2-Carboxy-4-methylthiazol-5-yl)ethyl phosphate <=> Thiamin monophosphate + Diphosphate + CO2 (R10712, EC 2.5.1.3). Catalysed by thiamine-phosphate pyrophosphorylase: QU670_11750; hydroxymethylpyrimidine kinase / phosphomethylpyrimidine kinase / thiamine-phosphate diphosphorylase: QU670_11735.
* Thiamin monophosphate => Thiamin diphosphate. ATP + Thiamin monophosphate <=> ADP + Thiamin diphosphate (R00617, EC 2.7.4.16). Catalysed by thiamine-monophosphate kinase: QU670_06705.
* Thiamin monophosphate => Thiamine. Thiamin monophosphate + H2O <=> Thiamine + Orthophosphate (R02135, EC 3.1.3.100). Catalysed by ribosome biogenesis GTPase / thiamine phosphate phosphatase: rsgA (QU670_10660).
* Thiamin diphosphate => Thiamin monophosphate. Thiamin diphosphate + H2O <=> Thiamin monophosphate + Orthophosphate (R00615, EC 3.6.1.-). Catalysed by ribosome biogenesis GTPase / thiamine phosphate phosphatase: rsgA.
* Thiamin diphosphate => Thiamin triphosphate. Thiamin diphosphate + ADP <=> Thiamin triphosphate + AMP (R11319, EC 2.7.4.3). Catalysed by adenylate kinase: QU670_03690.
* D-Glyceraldehyde 3-phosphate + Pyruvate => 1-Deoxy-D-xylulose 5-phosphate. Pyruvate + D-Glyceraldehyde 3-phosphate <=> 1-Deoxy-D-xylulose 5-phosphate + CO2 (R05636, EC 2.2.1.7). Catalysed by 1-deoxy-D-xylulose-5-phosphate synthase: dxs (QU670_09120).
* [Enzyme]-cysteine + L-Cysteine => [Enzyme]-S-sulfanylcysteine. [Enzyme]-cysteine + L-Cysteine <=> [Enzyme]-S-sulfanylcysteine + L-Alanine (R07460, EC 2.8.1.7). Catalysed by cysteine desulfurase: QU670_10015.

Modules complete in this genome
* Thiamine salvage pathway, HMP/HET => TMP (M00899)
